Organism: Idiomarina loihiensis L2TR. Proteins placed by automatic annotation (unreviewed entries).

Sub-pathway: L-histidine from 5-phospho-alpha-D-ribose 1-diphosphate
Step 1 of 9: ATP phosphoribosyltransferase (EC 2.4.2.17). Genes: hisG (IL1834, Q5QWP9)
  1-(5-phospho-beta-D-ribosyl)-ATP + diphosphate = 5-phospho-alpha-D-ribose 1-diphosphate + ATP [RHEA:18473]
Step 3 of 9: phosphoribosyl-AMP cyclohydrolase (EC 3.5.4.19); phosphoribosyl-ATP diphosphatase (EC 3.6.1.31). Genes: hisI (IL1841, Q5QWQ4)
  1-(5-phospho-beta-D-ribosyl)-5'-AMP + H2O = 1-(5-phospho-beta-D-ribosyl)-5-[(5-phospho-beta-D-ribosylamino)methylideneamino]imidazole-4-carboxamide [RHEA:20049]
  1-(5-phospho-beta-D-ribosyl)-ATP + H2O = 1-(5-phospho-beta-D-ribosyl)-5'-AMP + diphosphate + H(+) [RHEA:22828]
Step 6 of 9: imidazoleglycerol-phosphate dehydratase (EC 4.2.1.19); histidinol-phosphatase (EC 3.1.3.15). Genes: hisB (IL1837, Q5QWQ8)
  D-erythro-1-(imidazol-4-yl)glycerol 3-phosphate = 3-(imidazol-4-yl)-2-oxopropyl phosphate + H2O [RHEA:11040]
  L-histidinol phosphate + H2O = L-histidinol + phosphate [RHEA:14465]

Pathway: L-histidine biosynthesis (amino-acid biosynthesis) in Idiomarina loihiensis L2TR.
